Organism: Eurystomus gularis. Proteins placed by automatic annotation (unreviewed entries).

Sub-pathway: CTP from cytidine
Step 1 of 3: uridine/cytidine kinase (EC 2.7.1.48). Genes: Uck1 (EURGUL_R05518, A0A7L4DHF6)
  uridine + ATP = UMP + ADP + H(+) [RHEA:16825]
  cytidine + ATP = CMP + ADP + H(+) [RHEA:24674]
Step 1 of 3: uridine/cytidine kinase (EC 2.7.1.48). Genes: Uckl1_1 (EURGUL_R13919, A0A7L4DJ51), Uck2 (EURGUL_R14116, A0A7L4DME5)
  cytidine + ATP = CMP + ADP + H(+) [RHEA:24674]
  uridine + ATP = UMP + ADP + H(+) [RHEA:16825]

Pathway: CTP biosynthesis via salvage pathway (pyrimidine metabolism) in Eurystomus gularis.
